RBM34: predicted functional interactions
Reactome functional interaction network. Organism: Homo sapiens.

- RBM34 has a predicted functional interaction (classifier score) with FTSJ3 (0.92), GTPBP4 (0.89), PAK1IP1 (0.93), PPAN (0.89), RPF2 (0.93), RPL7L1 (0.89), URB1 (0.89).